# RNA biosynthesis > RNA polymerase III-dependent transcription > TFIIIe transcription factor complex > component NRPC17/RPC31

Organism: Solanum lycopersicum
Source: MapMan bin assignment (MapMan store resource 539)

Genes assigned to this bin (1):
- Solyc06g083505

Identifier: 15.4.5.3
Parent bin: RNA biosynthesis > RNA polymerase III-dependent transcription > TFIIIe transcription factor complex
